UDP-alpha-D-xylose biosynthesis in Desulfocapsa sulfexigens DSM 10523

Class: Nucleotide-sugar biosynthesis. Proteins placed by automatic annotation (unreviewed entries).

Other members. Genes: UWK_01811 (M1NFC4)
